Beta-oxidation of very long chain fatty acids

Organism: Canis familiaris
Source: Reactome R-CFA-390247; GO: fatty acid beta-oxidation using acyl-CoA oxidase (GO:0033540)

Inferred computationally, by protein orthology, from the curated human pathway; names of forms and residue numbers follow that pathway's proteins.

References, PMID: 16756494

Part of: Peroxisomal lipid metabolism

Steps, following the curated links (steps without a link are placed after those that make their inputs):

1. Peroxisomal uptake of very long-chain fatty acyl CoA
VLCFA-CoA [cytosol] + 2 H2O [cytosol] + ATP [cytosol] → 2 H+ [cytosol] + VLCFA [peroxisomal matrix] + ADP [cytosol] + CoA-SH [cytosol]
Enzyme or catalyst: ABCD1 homodimer [peroxisomal membrane], ATPase-coupled transmembrane transporter activity (EC 7.2.2)
Where:
  VLCFA-CoA = very long-chain fatty acyl-CoA(4-)
  VLCFA = very long-chain fatty acid anion
  CoA-SH = coenzyme A(4-)
  ABCD1 homodimer = complex of 2 ABCD1
References, PMID: 22493507, 33500543, 21145416
Next: step 2

2. SLC27A2-mediated ligation of peroxisomal fatty acid and CoASH
CoA-SH + VLCFA + ATP(4-) → PPi + AMP + VLCFA-CoA
Compartment: peroxisomal matrix
Enzyme or catalyst: SLC27A2 [peroxisomal membrane], very long-chain fatty acid-CoA ligase activity
References, PMID: 10198260
Next: step 3

3. ACOX1 oxidizes C26:0 CoA
O2 + C26:0 CoA → trans-2-hexacosenoyl-CoA + H2O2
Compartment: peroxisomal matrix
Enzyme or catalyst: ACOX1 dimer, acyl-CoA oxidase activity (EC 1.3.3.6)
Where:
  C26:0 CoA = hexacosanoyl-CoA(4-)
  ACOX1 dimer = complex of 2 ACOX1:FAD complex
  ACOX1:FAD complex = complex of FAD(3-), ACOX1-2
References, PMID: 7876265, 17458872
Next: step 6

4. EHHADH hydrates trans-2,3-dehydrohexacosanoyl-CoA
H2O + trans-2-hexacosenoyl-CoA → 3-hydroxyhexacosanoyl-CoA
Compartment: peroxisomal matrix
Enzyme or catalyst: EHHADH, 3-hydroxyacyl-CoA dehydratase activity (EC 4.2.1.150, 4.2.1.74)
Where:
  3-hydroxyhexacosanoyl-CoA = (R)-3-hydroxyhexacosanoyl-CoA(4-)
References, PMID: 15060085, 6798973, 22534643, 486181, 1651711
Next: step 7, step 5

5. EHHADH dehydrogenates 3-hydroxyhexacosanoyl-CoA
NAD + 3-hydroxyhexacosanoyl-CoA → H+ + NADH + 3-oxohexacosanoyl-CoA
Compartment: peroxisomal matrix
Enzyme or catalyst: EHHADH, (3S)-3-hydroxyacyl-CoA dehydrogenase (NAD+) activity (EC 1.1.1.35)
References, PMID: 15060085, 6798973, 22534643, 486181, 1651711
Next: step 8
Leads on, in another pathway, to: MDH1 reduces OA (in Malate-aspartate shuttle)

6. HSD17B4 hydrates trans-2,3-dehydrohexacosanoyl-CoA
H2O + trans-2-hexacosenoyl-CoA → 3-hydroxyhexacosanoyl-CoA
Compartment: peroxisomal matrix
Enzyme or catalyst: HSD17B4 dimer, 3-hydroxyacyl-CoA dehydratase activity (EC 4.2.1.150, 4.2.1.74)
Where:
  HSD17B4 dimer = complex of 2 HSD17B4(1-736)
References, PMID: 16385454, 9089413, 8902629
Next: step 7

7. HSD17B4 dehydrogenates 3-hydroxyhexacosanoyl-CoA
NAD + 3-hydroxyhexacosanoyl-CoA → H+ + NADH + 3-oxohexacosanoyl-CoA
Compartment: peroxisomal matrix
Enzyme or catalyst: HSD17B4 dimer, (3S)-3-hydroxyacyl-CoA dehydrogenase (NAD+) activity (EC 1.1.1.35)
References, PMID: 16385454, 9089413, 8902629
Next: step 8
Leads on, in another pathway, to: MDH1 reduces OA (in Malate-aspartate shuttle)

8. 3-oxohexacosanoyl-CoA + CoA => acetyl-CoA + tetracosanoyl-CoA
CoA-SH + 3-oxohexacosanoyl-CoA → lignoceryl-CoA + Ac-CoA
Compartment: peroxisomal matrix
Enzyme or catalyst: ACAA1, acetyl-CoA C-acyltransferase activity (EC 2.3.1.16)
Where:
  lignoceryl-CoA = tetracosanoyl-CoA(4-)
  Ac-CoA = acetyl-CoA(4-)
References, PMID: 1679347
Leads on, in another pathway, to: acetyl-CoA + carnitine => acetylcarnitine + CoASH (in Beta-oxidation of pristanoyl-CoA); acetyl-CoA + H2O => acetate + CoASH + H+ (in Beta-oxidation of pristanoyl-CoA)

9. H(+) + malonyl-CoA => acetyl-CoA + CO2
H+ + Malonyl-CoA → CO2 + Ac-CoA
Compartment: peroxisomal matrix
Enzyme or catalyst: MLYCD(40-493), malonyl-CoA decarboxylase activity (EC 4.1.1.9)
References, PMID: 10455107

10. (3Z)-octenoyl-CoA => (2E)-octenoyl-CoA
3Z-octenoyl-CoA → 2E-octenoyl-CoA
Compartment: peroxisomal matrix
Enzyme or catalyst: ECI2 trimer, delta(3)-delta(2)-enoyl-CoA isomerase activity (EC 5.3.3.8)
Where:
  3Z-octenoyl-CoA = cis-3-octenoyl-CoA(4-)
  2E-octenoyl-CoA = trans-oct-2-enoyl-CoA(4-)
  ECI2 trimer = complex of 3 ECI2
References, PMID: 10419495, 25515061

11. DECR2 reduces a (2E,4E)-dienoyl-CoA to a 4,5-saturated-(3E)-enoyl-CoA
H+ + NADPH + (2E,4E)-dienoyl-CoA → 4,5-saturated-(3E)-enoyl-CoA(4-) + NADP+
Compartment: peroxisomal matrix
Enzyme or catalyst: DECR2 [peroxisomal membrane], trans-2-enoyl-CoA reductase (NADPH) activity (EC 1.3.1.38)
Where:
  (2E,4E)-dienoyl-CoA = trans,trans-2,4-dienoyl-CoA(4-)
  4,5-saturated-(3E)-enoyl-CoA(4-) = 4-saturated-trans-3-enoyl-CoA(4-)
References, PMID: 11514237, 22745130

12. Peroxisomal ACOT4,6,8 hydrolyse MCFA-CoA, LCFA-CoA
H2O + MCFA-CoA, LCFA-CoA → H+ + CoA-SH + MCFA, LCFA
Compartment: peroxisomal matrix
Enzyme or catalyst: ACOT8, fatty acyl-CoA hydrolase activity (EC 3.1.2.20)
Where:
  MCFA-CoA, LCFA-CoA = any of LCFA-CoA, MCFA-CoA
  LCFA-CoA = long-chain fatty acyl-CoA(4-)
  MCFA-CoA = medium-chain fatty acyl-CoA(4-)
  MCFA, LCFA = any of LCFA, MCFA
  LCFA = long-chain fatty acid anion
  MCFA = medium-chain fatty acid anion
References, PMID: 11673457, 16940157

Members (10): ABCD1, ACAA1, ACOT8, ACOX1, DECR2, ECI2, EHHADH, HSD17B4, MLYCD, SLC27A2